Phytohormone action > salicylic acid > perception and signal transduction > receptor protein (NPR1)
Gossypium hirsutum, MapMan bin assignment (PLAZA 5.0)

Identifier: 11.8.2.2
Parent bin: Phytohormone action > salicylic acid > perception and signal transduction

Genes assigned to this bin (2):
- Gohir.A08G245500
- Gohir.D08G266500
